Nicotinate and nicotinamide metabolism - Dyella stictolepturae 20L07
KEGG pathway dsg00760
Organism: Dyella stictolepturae 20L07 (Prokaryotes > Bacteria > other Gammaproteobacteria > Lysobacterales)
Projected from a reference pathway through KEGG orthologs, so not all of it need apply to this organism.
Only part of this genome's gene assignments is listed here.
Class: Metabolism > Metabolism of cofactors and vitamins

[Reactions]
* Deamino-NAD+ => Nicotinate D-ribonucleotide. Deamino-NAD+ + H2O <=> AMP + Nicotinate D-ribonucleotide (R03004, EC 3.6.1.9). Catalysed by nucleoside triphosphate diphosphatase: mazG (ACQZ29_02475).
* NAD+ => Nicotinamide D-ribonucleotide. NAD+ + H2O <=> AMP + Nicotinamide D-ribonucleotide (R00103, EC 3.6.1.9). Catalysed by nucleoside triphosphate diphosphatase: mazG.
